EMBL GEMs Thioalkalivibrio nitratireducens DSM 14787: Cell Envelope Biosynthesis
Organism: Thioalkalivibrio nitratireducens DSM 14787
107 reactions and 34 genes.
The model file names no subsystems; reactions are grouped by the subsystem or pathway that their identifiers have in BiGG, VMH, KEGG or MetaCyc, so a group may be only a fragment of its pathway.

1. 3-oxoacyl-[acyl-carrier-protein] reductase (n-C4:0) (3OAR40), EC 1.1.1.100
   Acetoacetyl-ACP + H+ + NADPH ⇌ (3R)-3-Hydroxyacyl-[acyl-carrier protein] + NADP+  (cytosol)
   Genes: WP_015258048.1 or WP_015258378.1 or WP_015259074.1

2. 3-hydroxyacyl-[acyl-carrier-protein] dehydratase (n-C4:0) (3HAD40), EC 4.2.1.58
   (3R)-3-Hydroxyacyl-[acyl-carrier protein] → But-2-enoyl-[acyl-carrier protein] + H2O  (cytosol)
   Genes: WP_015258749.1 or WP_015259133.1

3. Enoyl-[acyl-carrier-protein] reductase (NADH) (n-C4:0) (EAR40x), EC 2.3.1.-
   But-2-enoyl-[acyl-carrier protein] + H+ + NADH → Butyryl-ACP (n-C4:0ACP) + NAD+  (cytosol)
   Genes: WP_015259478.1

4. 3-oxoacyl-[acyl-carrier-protein] synthase (n-C6:0) (3OAS60), EC 2.3.1.86
   Butyryl-ACP (n-C4:0ACP) + H+ + Malonyl-[acyl-carrier protein] → 3-Oxohexanoyl-[acyl-carrier protein] + Acyl carrier protein + CO2  (cytosol)
   Genes: WP_043739498.1

5. 3-oxoacyl-[acyl-carrier-protein] reductase (n-C6:0) (3OAR60), EC 2.3.1.86
   3-Oxohexanoyl-[acyl-carrier protein] + H+ + NADPH ⇌ (R)-3-Hydroxyhexanoyl-[acyl-carrier protein] + NADP+  (cytosol)
   Genes: WP_015258048.1 or WP_015258378.1 or WP_015259074.1

6. 3-hydroxyacyl-[acyl-carrier-protein] dehydratase (n-C6:0) (3HAD60), EC 4.2.1.59
   (R)-3-Hydroxyhexanoyl-[acyl-carrier protein] → H2O + Trans-Hex-2-enoyl-[acyl-carrier protein]  (cytosol)
   Genes: WP_015258749.1 or WP_015259133.1

7. Enoyl-[acyl-carrier-protein] reductase (NADH) (n-C6:0) (EAR60x), EC 2.3.1.-
   H+ + NADH + Trans-Hex-2-enoyl-[acyl-carrier protein] → Hexanoyl-ACP (n-C6:0ACP) + NAD+  (cytosol)
   Genes: WP_015259478.1

8. 3-oxoacyl-[acyl-carrier-protein] synthase (n-C8:0) (3OAS80), EC 2.3.1.86
   H+ + Hexanoyl-ACP (n-C6:0ACP) + Malonyl-[acyl-carrier protein] → 3-Oxooctanoyl-[acyl-carrier protein] + Acyl carrier protein + CO2  (cytosol)
   Genes: WP_043739498.1

9. 3-oxoacyl-[acyl-carrier-protein] reductase (n-C8:0) (3OAR80), EC 2.3.1.86
   3-Oxooctanoyl-[acyl-carrier protein] + H+ + NADPH ⇌ (R)-3-Hydroxyoctanoyl-[acyl-carrier protein] + NADP+  (cytosol)
   Genes: WP_015258048.1 or WP_015258378.1 or WP_015259074.1

10. 3-hydroxyacyl-[acyl-carrier-protein] dehydratase (n-C8:0) (3HAD80), EC 4.2.1.59
   (R)-3-Hydroxyoctanoyl-[acyl-carrier protein] → H2O + Trans-Oct-2-enoyl-[acyl-carrier protein]  (cytosol)
   Genes: WP_015258749.1 or WP_015259133.1

11. Enoyl-[acyl-carrier-protein] reductase (NADH) (n-C8:0) (EAR80x), EC 2.3.1.-
   H+ + NADH + Trans-Oct-2-enoyl-[acyl-carrier protein] → NAD+ + Octanoyl-ACP (n-C8:0ACP)  (cytosol)
   Genes: WP_015259478.1

12. 3-oxoacyl-[acyl-carrier-protein] synthase (n-C10:0) (3OAS100), EC 2.3.1.86
   H+ + Malonyl-[acyl-carrier protein] + Octanoyl-ACP (n-C8:0ACP) → 3-Oxodecanoyl-[acyl-carrier protein] + Acyl carrier protein + CO2  (cytosol)
   Genes: WP_043739498.1

13. 3-oxoacyl-[acyl-carrier-protein] reductase (n-C10:0) (3OAR100), EC 2.3.1.86
   3-Oxodecanoyl-[acyl-carrier protein] + H+ + NADPH ⇌ (R)-3-Hydroxydecanoyl-[acyl-carrier protein] + NADP+  (cytosol)
   Genes: WP_015258048.1 or WP_015258378.1 or WP_015259074.1

14. 3-hydroxyacyl-[acyl-carrier-protein] dehydratase (n-C10:0) (3HAD100), EC 4.2.1.59
   (R)-3-Hydroxydecanoyl-[acyl-carrier protein] → H2O + Trans-Dec-2-enoyl-[acyl-carrier protein]  (cytosol)
   Genes: WP_015258749.1 or WP_015259133.1

15. Enoyl-[acyl-carrier-protein] reductase (NADH) (n-C10:0) (EAR100x), EC 2.3.1.-
   H+ + NADH + Trans-Dec-2-enoyl-[acyl-carrier protein] → Decanoyl-ACP (n-C10:0ACP) + NAD+  (cytosol)
   Genes: WP_015259478.1

16. 3-oxoacyl-[acyl-carrier-protein] synthase (n-C12:0) (3OAS120), EC 2.3.1.86
   Decanoyl-ACP (n-C10:0ACP) + H+ + Malonyl-[acyl-carrier protein] → 3-Oxododecanoyl-[acyl-carrier protein] + Acyl carrier protein + CO2  (cytosol)
   Genes: WP_043739498.1

17. 3-oxoacyl-[acyl-carrier-protein] reductase (n-C12:0) (3OAR120), EC 2.3.1.86
   3-Oxododecanoyl-[acyl-carrier protein] + H+ + NADPH ⇌ (R)-3-Hydroxydodecanoyl-[acyl-carrier protein] + NADP+  (cytosol)
   Genes: WP_015258048.1 or WP_015258378.1 or WP_015259074.1

18. 3-hydroxyacyl-[acyl-carrier-protein] dehydratase (n-C12:0) (3HAD120), EC 4.2.1.59
   (R)-3-Hydroxydodecanoyl-[acyl-carrier protein] → H2O + Trans-Dodec-2-enoyl-[acyl-carrier protein]  (cytosol)
   Genes: WP_015258749.1 or WP_015259133.1

19. Enoyl-[acyl-carrier-protein] reductase (NADH) (n-C12:0) (EAR120x), EC 2.3.1.-
   H+ + NADH + Trans-Dodec-2-enoyl-[acyl-carrier protein] → Dodecanoyl-ACP (n-C12:0ACP) + NAD+  (cytosol)
   Genes: WP_015259478.1

20. 3-oxoacyl-[acyl-carrier-protein] synthase (n-C14:0) (3OAS140), EC 2.3.1.86
   Dodecanoyl-ACP (n-C12:0ACP) + H+ + Malonyl-[acyl-carrier protein] → 3-Oxotetradecanoyl-[acyl-carrier protein] + Acyl carrier protein + CO2  (cytosol)
   Genes: WP_043739498.1

21. 3-oxoacyl-[acyl-carrier-protein] reductase (n-C14:0) (3OAR140), EC 2.3.1.86
   3-Oxotetradecanoyl-[acyl-carrier protein] + H+ + NADPH ⇌ (R)-3-Hydroxytetradecanoyl-[acyl-carrier protein] + NADP+  (cytosol)
   Genes: WP_015258048.1 or WP_015258378.1 or WP_015259074.1

22. 3-hydroxyacyl-[acyl-carrier-protein] dehydratase (n-C14:0) (3HAD140), EC 4.2.1.59
   (R)-3-Hydroxytetradecanoyl-[acyl-carrier protein] → H2O + Trans-Tetradec-2-enoyl-[acyl-carrier protein]  (cytosol)
   Genes: WP_015258749.1 or WP_015259133.1

23. Enoyl-[acyl-carrier-protein] reductase (NADH) (n-C14:0) (EAR140x), EC 2.3.1.-
   H+ + NADH + Trans-Tetradec-2-enoyl-[acyl-carrier protein] → Myristoyl-ACP (n-C14:0ACP) + NAD+  (cytosol)
   Genes: WP_015259478.1

24. 3-oxoacyl-[acyl-carrier-protein] synthase (n-C16:0) (3OAS160), EC 2.3.1.86
   H+ + Malonyl-[acyl-carrier protein] + Myristoyl-ACP (n-C14:0ACP) → 3-Oxohexadecanoyl-[acyl-carrier protein] + Acyl carrier protein + CO2  (cytosol)
   Genes: WP_043739498.1

25. 3-oxoacyl-[acyl-carrier-protein] reductase (n-C16:0) (3OAR160), EC 2.3.1.86
   3-Oxohexadecanoyl-[acyl-carrier protein] + H+ + NADPH ⇌ R-3-hydroxypalmitoyl-[acyl-carrier protein] + NADP+  (cytosol)
   Genes: WP_015258048.1 or WP_015258378.1 or WP_015259074.1

26. 3-hydroxyacyl-[acyl-carrier-protein] dehydratase (n-C16:0) (3HAD160), EC 4.2.1.59
   R-3-hydroxypalmitoyl-[acyl-carrier protein] → H2O + Trans-Hexadec-2-enoyl-[acyl-carrier protein]  (cytosol)
   Genes: WP_015258749.1 or WP_015259133.1

27. Enoyl-[acyl-carrier-protein] reductase (NADH) (n-C16:0) (EAR160x), EC 1.3.1.9
   H+ + NADH + Trans-Hexadec-2-enoyl-[acyl-carrier protein] → NAD+ + Palmitoyl-ACP (n-C16:0ACP)  (cytosol)
   Genes: WP_015259478.1

28. 3-oxoacyl-[acyl-carrier-protein] synthase (n-C18:0) (3OAS180), EC 2.3.1.41
   H+ + Malonyl-[acyl-carrier protein] + Palmitoyl-ACP (n-C16:0ACP) → 3-Oxooctadecanoyl-[acyl-carrier protein] + Acyl carrier protein + CO2  (cytosol)
   Genes: WP_043739498.1

29. 3-oxoacyl-[acyl-carrier-protein] reductase (n-C18:0) (3OAR180), EC 1.1.1.100
   3-Oxooctadecanoyl-[acyl-carrier protein] + H+ + NADPH ⇌ (R)-3-Hydroxyoctadecanoyl-[acyl-carrier protein] + NADP+  (cytosol)
   Genes: WP_015258048.1 or WP_015258378.1 or WP_015259074.1

30. 3-hydroxyacyl-[acyl-carrier-protein] dehydratase (n-C18:0) (3HAD180), EC 4.2.1.61
   (R)-3-Hydroxyoctadecanoyl-[acyl-carrier protein] → H2O + Trans-octadec-2-enoyl-[acyl-carrier protein]  (cytosol)
   Genes: WP_015258749.1 or WP_015259133.1

31. Enoyl-[acyl-carrier-protein] reductase (NADH) (n-C18:0) (EAR180x), EC 1.3.1.9
   H+ + NADH + Trans-octadec-2-enoyl-[acyl-carrier protein] → NAD+ + Octadecanoyl-ACP (n-C18:0ACP)  (cytosol)
   Genes: WP_015259478.1

32. Enoyl-[acyl-carrier-protein] reductase (NADPH) (n-C18:0) (EAR180y), EC 1.3.1.10
   H+ + NADPH + Trans-octadec-2-enoyl-[acyl-carrier protein] → NADP+ + Octadecanoyl-ACP (n-C18:0ACP)  (cytosol)
   Genes: WP_015259478.1

33. Acyl-[acyl-carrier-protein] synthetase (n-C14:0) (AACPS1), EC 6.2.1.20
   Acyl carrier protein + ATP + Tetradecanoate (n-C14:0) → AMP + Myristoyl-ACP (n-C14:0ACP) + Diphosphate  (cytosol)
   Genes: WP_015257912.1 or WP_015257914.1

34. Acyl-[acyl-carrier-protein] synthetase  (n-C14:1) (AACPS2), EC 6.2.1.20
   Acyl carrier protein + ATP + Tetradecenoate (n-C14:1) → AMP + Diphosphate + Cis-tetradec-7-enoyl-[acyl-carrier protein] (n-C14:1)  (cytosol)
   Genes: WP_015257912.1 or WP_015257914.1

35. 3-oxoacyl-[acyl-carrier-protein] synthase (n-C16:1) (3OAS161), EC 2.3.1.41
   H+ + Malonyl-[acyl-carrier protein] + Cis-tetradec-7-enoyl-[acyl-carrier protein] (n-C14:1) → 3-oxo-cis-palm-9-eoyl-[acyl-carrier protein] + Acyl carrier protein + CO2  (cytosol)
   Genes: WP_043739498.1

36. 3-oxoacyl-[acyl-carrier-protein] reductase (n-C16:1) (3OAR161), EC 1.1.1.100
   3-oxo-cis-palm-9-eoyl-[acyl-carrier protein] + H+ + NADPH → (R)-3-hydroxy-cis-palm-9-eoyl-[acyl-carrier protein] + NADP+  (cytosol)
   Genes: WP_015258048.1 or WP_015258378.1 or WP_015259074.1

37. 3-hydroxyacyl-[acyl-carrier-protein] dehydratase (n-C16:1) (3HAD161), EC 4.2.1.61
   (R)-3-hydroxy-cis-palm-9-eoyl-[acyl-carrier protein] → H2O + Trans-3-cis-9-palmitoleoyl-[acyl-carrier protein]  (cytosol)
   Genes: WP_015258749.1 or WP_015259133.1

38. Enoyl-[acyl-carrier-protein] reductase (NADH) (n-C16:1) (EAR161x), EC 1.3.1.9
   H+ + NADH + Trans-3-cis-9-palmitoleoyl-[acyl-carrier protein] → Cis-hexadec-9-enoyl-[acyl-carrier protein] (n-C16:1) + NAD+  (cytosol)
   Genes: WP_015259478.1

39. 3-oxoacyl-[acyl-carrier-protein] synthase (n-C18:1) (3OAS181), EC 2.3.1.179
   H+ + Cis-hexadec-9-enoyl-[acyl-carrier protein] (n-C16:1) + Malonyl-[acyl-carrier protein] → 3-oxo-cis-vacc-11-enoyl-[acyl-carrier protein] + Acyl carrier protein + CO2  (cytosol)
   Genes: WP_043739498.1

40. 3-oxoacyl-[acyl-carrier-protein] reductase (n-C18:1) (3OAR181), EC 1.1.1.100
   3-oxo-cis-vacc-11-enoyl-[acyl-carrier protein] + H+ + NADPH → (R)-3-hydroxy-cis-vacc-11-enoyl-[acyl-carrier protein] + NADP+  (cytosol)
   Genes: WP_015258048.1 or WP_015258378.1 or WP_015259074.1

41. 3-hydroxyacyl-[acyl-carrier-protein] dehydratase (n-C18:1) (3HAD181), EC 4.2.1.61
   (R)-3-hydroxy-cis-vacc-11-enoyl-[acyl-carrier protein] → H2O + Trans-3-cis-11-vacceoyl-[acyl-carrier protein]  (cytosol)
   Genes: WP_015258749.1 or WP_015259133.1

42. Enoyl-[acyl-carrier-protein] reductase (NADH) (n-C18:1) (EAR181x), EC 1.3.1.9
   H+ + NADH + Trans-3-cis-11-vacceoyl-[acyl-carrier protein] → NAD+ + Cis-octadec-11-enoyl-[acyl-carrier protein] (n-C18:1)  (cytosol)
   Genes: WP_015259478.1

43. Enoyl-[acyl-carrier-protein] reductase (NADPH) (n-C18:1) (EAR181y), EC 1.3.1.10
   H+ + NADPH + Trans-3-cis-11-vacceoyl-[acyl-carrier protein] → NADP+ + Cis-octadec-11-enoyl-[acyl-carrier protein] (n-C18:1)  (cytosol)
   Genes: WP_015259478.1

44. Acyl-[acyl-carrier-protein] synthetase  (n-C16:0) (AACPS3), EC 6.2.1.20
   Acyl carrier protein + ATP + Hexadecanoate (n-C16:0) → AMP + Palmitoyl-ACP (n-C16:0ACP) + Diphosphate  (cytosol)
   Genes: WP_015257912.1 or WP_015257914.1

45. Acyl-[acyl-carrier-protein] synthetase  (n-C16:1) (AACPS4)
   Acyl carrier protein + ATP + Hexadecenoate (n-C16:1) → AMP + Cis-hexadec-9-enoyl-[acyl-carrier protein] (n-C16:1) + Diphosphate  (cytosol)
   Genes: WP_015257912.1 or WP_015257914.1

46. Acyl-[acyl-carrier-protein] synthetase  (n-C18:1) (AACPS5)
   Acyl carrier protein + ATP + Octadecenoate (n-C18:1) → AMP + Cis-octadec-11-enoyl-[acyl-carrier protein] (n-C18:1) + Diphosphate  (cytosol)
   Genes: WP_015257912.1 or WP_015257914.1

47. Acyl-[acyl-carrier-protein] synthetase  (n-C18:0) (AACPS6), EC 6.2.1.20
   Acyl carrier protein + ATP + Octadecanoate (n-C18:0) → AMP + Octadecanoyl-ACP (n-C18:0ACP) + Diphosphate  (cytosol)
   Genes: WP_015257912.1 or WP_015257914.1

48. Acyl-[acyl-carrier-protein] synthetase  (n-C12:0) (AACPS7), EC 6.2.1.
   Acyl carrier protein + ATP + Dodecanoate (n-C12:0) → AMP + Dodecanoyl-ACP (n-C12:0ACP) + Diphosphate  (cytosol)
   Genes: WP_015257912.1 or WP_015257914.1

49. Acyl-[acyl-carrier-protein] synthetase  (n-C10:0) (AACPS8), EC 6.2.1.20
   Acyl carrier protein + ATP + Decanoate (n-C10:0) → AMP + Decanoyl-ACP (n-C10:0ACP) + Diphosphate  (cytosol)
   Genes: WP_015257912.1 or WP_015257914.1

50. Acyl-[acyl-carrier-protein] synthetase  (n-C8:0) (AACPS9), EC 6.2.1.
   Acyl carrier protein + ATP + Octanoate (n-C8:0) → AMP + Octanoyl-ACP (n-C8:0ACP) + Diphosphate  (cytosol)
   Genes: WP_015257912.1 or WP_015257914.1

51. Enoyl-[acyl-carrier-protein] reductase (NADPH) (n-C16:1) (EAR161y), EC 1.3.1.10
   H+ + NADPH + Trans-3-cis-9-palmitoleoyl-[acyl-carrier protein] → Cis-hexadec-9-enoyl-[acyl-carrier protein] (n-C16:1) + NADP+  (cytosol)
   Genes: WP_015259478.1

52. Enoyl-[acyl-carrier-protein] reductase (NADPH) (n-C16:0) (EAR160y), EC 1.3.1.10
   H+ + NADPH + Trans-Hexadec-2-enoyl-[acyl-carrier protein] → NADP+ + Palmitoyl-ACP (n-C16:0ACP)  (cytosol)
   Genes: WP_015259478.1

53. Enoyl-[acyl-carrier-protein] reductase (NADPH) (n-C14:0) (EAR140y), EC 2.3.1.86
   H+ + NADPH + Trans-Tetradec-2-enoyl-[acyl-carrier protein] → Myristoyl-ACP (n-C14:0ACP) + NADP+  (cytosol)
   Genes: WP_015259478.1

54. Enoyl-[acyl-carrier-protein] reductase (NADPH) (n-C12:0) (EAR120y), EC 2.3.1.86
   H+ + NADPH + Trans-Dodec-2-enoyl-[acyl-carrier protein] → Dodecanoyl-ACP (n-C12:0ACP) + NADP+  (cytosol)
   Genes: WP_015259478.1

55. Enoyl-[acyl-carrier-protein] reductase (NADPH) (n-C10:0) (EAR100y), EC 2.3.1.86
   H+ + NADPH + Trans-Dec-2-enoyl-[acyl-carrier protein] → Decanoyl-ACP (n-C10:0ACP) + NADP+  (cytosol)
   Genes: WP_015259478.1

56. Trans-2-decenoyl-ACP isomerase (T2DECAI)
   Trans-Dec-2-enoyl-[acyl-carrier protein] ⇌ Cis-dec-3-enoyl-[acyl-carrier protein] (n-C10:1)  (cytosol)
   Genes: WP_015259133.1

57. 3-oxoacyl-[acyl-carrier-protein] synthase (n-C12:1) (3OAS121), EC 2.3.1.41
   Cis-dec-3-enoyl-[acyl-carrier protein] (n-C10:1) + H+ + Malonyl-[acyl-carrier protein] → 3-oxo-cis-dodec-5-enoyl-[acyl-carrier protein] + Acyl carrier protein + CO2  (cytosol)
   Genes: WP_043739498.1

58. 3-oxoacyl-[acyl-carrier-protein] reductase (n-C12:1) (3OAR121), EC 1.1.1.100
   3-oxo-cis-dodec-5-enoyl-[acyl-carrier protein] + H+ + NADPH → (R)-3-hydroxy-cis-dodec-5-enoyl-[acyl-carrier protein] + NADP+  (cytosol)
   Genes: WP_015258048.1 or WP_015258378.1 or WP_015259074.1

59. 3-hydroxyacyl-[acyl-carrier-protein] dehydratase (n-C12:1) (3HAD121), EC 4.2.1.61
   (R)-3-hydroxy-cis-dodec-5-enoyl-[acyl-carrier protein] → H2O + Trans-3-cis-5-dodecenoyl-[acyl-carrier protein]  (cytosol)
   Genes: WP_015258749.1 or WP_015259133.1

60. Enoyl-[acyl-carrier-protein] reductase (NADH) (n-C12:1) (EAR121x), EC 1.3.1.9
   H+ + NADH + Trans-3-cis-5-dodecenoyl-[acyl-carrier protein] → Cis-dodec-5-enoyl-[acyl-carrier protein] (n-C12:1) + NAD+  (cytosol)
   Genes: WP_015259478.1

61. 3-oxoacyl-[acyl-carrier-protein] synthase (n-C14:1) (3OAS141), EC 2.3.1.41
   Cis-dodec-5-enoyl-[acyl-carrier protein] (n-C12:1) + H+ + Malonyl-[acyl-carrier protein] → 3-oxo-cis-myristol-7-eoyl-[acyl-carrier protein] + Acyl carrier protein + CO2  (cytosol)
   Genes: WP_043739498.1

62. 3-oxoacyl-[acyl-carrier-protein] reductase (n-C14:1) (3OAR141), EC 1.1.1.100
   3-oxo-cis-myristol-7-eoyl-[acyl-carrier protein] + H+ + NADPH → (R)-3-hydroxy-cis-myristol-7-eoyl-[acyl-carrier protein] + NADP+  (cytosol)
   Genes: WP_015258048.1 or WP_015258378.1 or WP_015259074.1

63. 3-hydroxyacyl-[acyl-carrier-protein] dehydratase (n-C14:1) (3HAD141), EC 4.2.1.61
   (R)-3-hydroxy-cis-myristol-7-eoyl-[acyl-carrier protein] → H2O + Trans-3-cis-7-myristoleoyl-[acyl-carrier protein]  (cytosol)
   Genes: WP_015258749.1 or WP_015259133.1

64. Enoyl-[acyl-carrier-protein] reductase (NADH) (n-C14:1) (EAR141x), EC 1.3.1.9
   H+ + NADH + Trans-3-cis-7-myristoleoyl-[acyl-carrier protein] → NAD+ + Cis-tetradec-7-enoyl-[acyl-carrier protein] (n-C14:1)  (cytosol)
   Genes: WP_015259478.1

65. Enoyl-[acyl-carrier-protein] reductase (NADPH) (n-C14:1) (EAR141y), EC 1.3.1.10
   H+ + NADPH + Trans-3-cis-7-myristoleoyl-[acyl-carrier protein] → NADP+ + Cis-tetradec-7-enoyl-[acyl-carrier protein] (n-C14:1)  (cytosol)
   Genes: WP_015259478.1

66. Enoyl-[acyl-carrier-protein] reductase (NADPH) (n-C12:1) (EAR121y), EC 1.3.1.10
   H+ + NADPH + Trans-3-cis-5-dodecenoyl-[acyl-carrier protein] → Cis-dodec-5-enoyl-[acyl-carrier protein] (n-C12:1) + NADP+  (cytosol)
   Genes: WP_015259478.1

67. Enoyl-[acyl-carrier-protein] reductase (NADPH) (n-C8:0) (EAR80y), EC 2.3.1.86
   H+ + NADPH + Trans-Oct-2-enoyl-[acyl-carrier protein] → NADP+ + Octanoyl-ACP (n-C8:0ACP)  (cytosol)
   Genes: WP_015259478.1

68. Enoyl-[acyl-carrier-protein] reductase (NADPH) (n-C6:0) (EAR60y), EC 2.3.1.86
   H+ + NADPH + Trans-Hex-2-enoyl-[acyl-carrier protein] → Hexanoyl-ACP (n-C6:0ACP) + NADP+  (cytosol)
   Genes: WP_015259478.1

69. Enoyl-[acyl-carrier-protein] reductase (NADPH) (n-C4:0) (EAR40y), EC 2.3.1.86
   But-2-enoyl-[acyl-carrier protein] + H+ + NADPH → Butyryl-ACP (n-C4:0ACP) + NADP+  (cytosol)
   Genes: WP_015259478.1

70. D-alanine-D-alanine ligase (reversible) (ALAALAr), EC 6.3.2.4
   2 D-Alanine + ATP ⇌ ADP + D-Alanyl-D-alanine + H+ + Phosphate  (cytosol)
   Genes: WP_015259353.1

71. UDP-N-acetylmuramoyl-L-alanyl-D-glutamyl-meso-2,6-diaminopimeloyl-D-alanyl-D-alanine synthetase (UGMDDS), EC 6.3.2.10
   D-Alanyl-D-alanine + ATP + UDP-N-acetylmuramoyl-L-alanyl-D-gamma-glutamyl-meso-2,6-diaminopimelate → ADP + H+ + Phosphate + UDP-N-acetylmuramoyl-L-alanyl-D-glutamyl-meso-2,6-diaminopimeloyl-D-alanyl-D-alanine  (cytosol)
   Genes: WP_015259360.1

72. Phospho-N-acetylmuramoyl-pentapeptide-transferase (meso-2,6-diaminopimelate) (PAPPT3), EC 2.7.8.13
   Undecaprenyl phosphate + UDP-N-acetylmuramoyl-L-alanyl-D-glutamyl-meso-2,6-diaminopimeloyl-D-alanyl-D-alanine → Undecaprenyl-diphospho-N-acetylmuramoyl-L-alanyl-D-glutamyl-meso-2,6-diaminopimeloyl-D-alanyl-D-alanine + UMP  (cytosol)
   Genes: WP_015259359.1

73. UDP-N-acetylglucosamine-N-acetylmuramyl-(pentapeptide)pyrophosphoryl-undecaprenol N-acetylglucosamine transferase (UAGPT3), EC 2.4.1.227
   UDP-N-acetyl-D-glucosamine + Undecaprenyl-diphospho-N-acetylmuramoyl-L-alanyl-D-glutamyl-meso-2,6-diaminopimeloyl-D-alanyl-D-alanine → H+ + Undecaprenyl-diphospho-N-acetylmuramoyl-(N-acetylglucosamine)-L-ala-D-glu-meso-2,6-diaminopimeloyl-D-ala-D-ala + UDP  (cytosol)
   Genes: WP_015259356.1

74. Fatty-acid-CoA thioesterase (tetradecanoate) (FACOAE140), EC 3.1.2.2
   H2O + Tetradecanoyl-CoA (n-C14:0CoA) → CoA + H+ + Tetradecanoate (n-C14:0)  (cytosol)

75. Fatty-acid-CoA thioesterase (hexadecanoate) (FACOAE160), EC 3.1.2.22
   H2O + Palmitoyl-CoA (n-C16:0CoA) → CoA + H+ + Hexadecanoate (n-C16:0)  (cytosol)

76. Fatty-acid-CoA thioesterase (hexanoate) (FACOAE60)
   H2O + Hexanoyl-CoA (n-C6:0CoA) → CoA + H+ + Hexanoate (n-C6:0)  (cytosol)

77. Fatty-acid-CoA thioesterase (octanoate) (FACOAE80)
   H2O + Octanoyl-CoA (n-C8:0CoA) → CoA + H+ + Octanoate (n-C8:0)  (cytosol)

78. Fatty-acid-CoA ligase (decanoate transport via vectoral Co-A coupling) (FACOAL100t2pp)
   ATP [cytosol] + CoA [cytosol] + Decanoate (n-C10:0) [periplasm] + H+ [periplasm] → AMP [cytosol] + Decanoyl-CoA (n-C10:0CoA) [cytosol] + H+ [cytosol] + Diphosphate [cytosol]

79. Fatty-acid-CoA ligase (dodecanoate transport via vectoral Co-A coupling) (FACOAL120t2pp)
   ATP [cytosol] + CoA [cytosol] + Dodecanoate (n-C12:0) [periplasm] + H+ [periplasm] → AMP [cytosol] + Dodecanoyl-CoA (n-C12:0CoA) [cytosol] + H+ [cytosol] + Diphosphate [cytosol]

80. Fatty-acid-CoA ligase (tetradecenoate transport via vectoral Co-A coupling) (FACOAL141t2pp)
   ATP [cytosol] + CoA [cytosol] + H+ [periplasm] + Tetradecenoate (n-C14:1) [periplasm] → AMP [cytosol] + H+ [cytosol] + Diphosphate [cytosol] + Tetradecenoyl-CoA (n-C14:1CoA) [cytosol]

81. Fatty-acid-CoA ligase (hexadecenoate transport via vectoral Co-A coupling) (FACOAL161t2pp)
   ATP [cytosol] + CoA [cytosol] + H+ [periplasm] + Hexadecenoate (n-C16:1) [periplasm] → AMP [cytosol] + H+ [cytosol] + Hexadecenoyl-CoA (n-C16:1CoA) [cytosol] + Diphosphate [cytosol]

82. Fatty-acid-CoA thioesterase (hexadecenoate) (FACOAE161)
   H2O + Hexadecenoyl-CoA (n-C16:1CoA) → CoA + H+ + Hexadecenoate (n-C16:1)  (cytosol)

83. Fatty-acid-CoA ligase (octadecanoate transport via vectoral Co-A coupling) (FACOAL180t2pp)
   ATP [cytosol] + CoA [cytosol] + H+ [periplasm] + Octadecanoate (n-C18:0) [periplasm] → AMP [cytosol] + H+ [cytosol] + Diphosphate [cytosol] + Stearoyl-CoA (n-C18:0CoA) [cytosol]

84. Glucosamine-1-phosphate N-acetyltransferase (G1PACT), EC 2.3.1.157
   Acetyl-CoA + D-Glucosamine 1-phosphate → N-Acetyl-D-glucosamine 1-phosphate + CoA + H+  (cytosol)
   Genes: WP_015260438.1

85. UDP-N-acetylglucosamine diphosphorylase (UAGDP), EC 2.7.7.23
   N-Acetyl-D-glucosamine 1-phosphate + H+ + UTP → Diphosphate + UDP-N-acetyl-D-glucosamine  (cytosol)
   Genes: WP_015260438.1

86. UDP-N-acetylglucosamine 1-carboxyvinyltransferase (UAGCVT), EC 2.5.1.7
   Phosphoenolpyruvate + UDP-N-acetyl-D-glucosamine → Phosphate + UDP-N-acetyl-3-O-(1-carboxyvinyl)-D-glucosamine  (cytosol)
   Genes: WP_015259381.1

87. UDP-N-acetylenolpyruvoylglucosamine reductase (UAPGR), EC 1.3.1.98
   H+ + NADPH + UDP-N-acetyl-3-O-(1-carboxyvinyl)-D-glucosamine → NADP+ + UDP-N-acetylmuramate  (cytosol)
   Genes: WP_015259354.1

88. UDP-N-acetylmuramoyl-L-alanine synthetase (UAMAS), EC 6.3.2.8
   L-Alanine + ATP + UDP-N-acetylmuramate → ADP + H+ + Phosphate + UDP-N-acetylmuramoyl-L-alanine  (cytosol)
   Genes: WP_015259355.1

89. UDP-N-acetylmuramoyl-L-alanyl-D-glutamate synthetase (UAMAGS), EC 6.3.2.9
   ATP + D-Glutamate + UDP-N-acetylmuramoyl-L-alanine → ADP + H+ + Phosphate + UDP-N-acetylmuramoyl-L-alanyl-D-glutamate  (cytosol)
   Genes: WP_015259358.1

90. UDP-N-acetylmuramoyl-L-alanyl-D-glutamyl-meso-2,6-diaminopimelate synthetase (UAAGDS), EC 6.3.2.13
   Meso-2,6-Diaminoheptanedioate + ATP + UDP-N-acetylmuramoyl-L-alanyl-D-glutamate → ADP + H+ + Phosphate + UDP-N-acetylmuramoyl-L-alanyl-D-gamma-glutamyl-meso-2,6-diaminopimelate  (cytosol)
   Genes: WP_015259361.1

91. Alpha-D-glucose cytidylyltransferase (G1PCTYT), EC 2.7.7.33
   CTP + D-Glucose 1-phosphate + H+ ⇌ Diphosphate + CDP-glucose  (cytosol)

92. CDP glucose 4 6 dehydratase (CDPGLC46DH), EC 4.2.1.45
   CDP-glucose → H2O + CDP-4-dehydro-6-deoxy-D-glucose  (cytosol)

93. CDP 4 dehydro 6 deoxyglucose reductase (CDP4D6DGLCRx)
   H+ + NADH + CDP-4-dehydro-6-deoxy-D-glucose → H2O + NAD+ + CDP-4-dehydro-3-6-dideoxy-D-glucose  (cytosol)

94. CDP abequose synthase (CDPABEQS)
   H+ + NADH + CDP-4-dehydro-3-6-dideoxy-D-glucose → NAD+ + CDP-abequose  (cytosol)

95. Glucose-1-phosphate thymidylyltransferase (G1PTT), EC 2.7.7.24
   DTTP + D-Glucose 1-phosphate + H+ → DTDPglucose + Diphosphate  (cytosol)
   Genes: WP_015258716.1

96. DTDPglucose 4,6-dehydratase (TDPGDH), EC 4.2.1.46
   DTDPglucose → DTDP-4-dehydro-6-deoxy-D-glucose + H2O  (cytosol)
   Genes: WP_015258687.1 or WP_043739550.1

97. DTDP-4-dehydrorhamnose 3,5-epimerase (TDPDRE), EC 5.1.3.13
   DTDP-4-dehydro-6-deoxy-D-glucose → DTDP-4-dehydro-6-deoxy-L-mannose  (cytosol)
   Genes: WP_015258717.1

98. DTDP-4-dehydrorhamnose reductase (TDPDRR), EC 1.1.1.133
   DTDP-4-dehydro-6-deoxy-L-mannose + H+ + NADPH → DTDP-L-rhamnose + NADP+  (cytosol)
   Genes: WP_015258718.1

99. UTP-glucose-1-phosphate uridylyltransferase (irreversible) (GALUi), EC 2.7.7.9
   D-Glucose 1-phosphate + H+ + UTP → Diphosphate + UDPglucose  (cytosol)
   Genes: WP_015258589.1

100. UDPglucose 6-dehydrogenase (UDPGD), EC 1.1.1.22
   H2O + 2 NAD+ + UDPglucose → 3 H+ + 2 NADH + UDP-D-glucuronate  (cytosol)
   Genes: WP_043738946.1

101. Glutamine-fructose-6-phosphate transaminase (GF6PTA), EC 2.6.1.16
   D-Fructose 6-phosphate + L-Glutamine → D-Glucosamine 6-phosphate + L-Glutamate  (cytosol)
   Genes: WP_015260439.1

102. Phosphoglucosamine mutase (PGAMT), EC 5.4.2.10
   D-Glucosamine 1-phosphate ⇌ D-Glucosamine 6-phosphate  (cytosol)
   Genes: WP_015259873.1

103. Mannose-1-phosphate guanylyltransferase (GDP) (MAN1PT2), EC 2.7.7.22
   GDP + H+ + D-Mannose 1-phosphate → GDP-D-mannose + Phosphate  (cytosol)
   Genes: WP_015256937.1 or WP_015257238.1

104. Myo-inositol 1-phosphatase (MI1PP), EC 3.1.3.25
   H2O + 1D-myo-Inositol 1-phosphate → Myo-Inositol + Phosphate  (cytosol)
   Genes: WP_015257117.1 or WP_015259027.1

105. O-antigen Acetyl-Transferase (OACT)
   Acetyl-CoA + Undecaprenyl diphosphate galactose-rhamnose-mannose-abequose → CoA + Undecaprenyl diphosphate galactose-rhamnose-mannose-abequose-acetyl  (cytosol)

106. Undecaprenyl-diphosphatase (UDCPDP)
   H2O + Undecaprenyl diphosphate → H+ + Phosphate + Undecaprenyl phosphate  (cytosol)
   Genes: WP_015259004.1

107. Undecaprenyl phosphate 4-amino-4-deoxy L-arabinose synthase (UPLA4NT)
   Undecaprenyl phosphate + Uridine 5''-diphospho-{beta}-4-deoxy-4-amino-L-arabinose → Undecaprenyl phosphate-4-amino-4-deoxy-L-arabinose + UDP  (cytosol)
   Genes: WP_015260269.1

Genes: WP_015258749.1, WP_015259133.1, WP_015258048.1, WP_015258378.1, WP_015259074.1, WP_043739498.1, WP_015257912.1, WP_015257914.1, WP_015259353.1, WP_015259478.1, WP_015260438.1, WP_015258716.1, WP_015258589.1, WP_015260439.1, WP_015256937.1, WP_015257238.1, WP_015257117.1, WP_015259027.1, WP_015259359.1, WP_015259873.1, WP_015258717.1, WP_015258718.1, WP_015258687.1, WP_043739550.1, WP_015259361.1, WP_015259381.1, WP_015259356.1, WP_015259358.1, WP_015259355.1, WP_015259354.1, WP_015259004.1, WP_043738946.1, WP_015259360.1, WP_015260269.1